D-alanine biosynthesis in Thermomonas aquatica

Class: Amino-acid biosynthesis. Proteins placed by automatic annotation (unreviewed entries).

Sub-pathway: D-alanine from L-alanine
Step 1 of 1: alanine racemase (EC 5.1.1.1). Genes: alr (FHQ07_01195, A0A5B7ZLP8)
  L-alanine = D-alanine [RHEA:20249]
